Psychrobacter_glaciei_S33_bc28__testmultiplegenomes_RAST_fbamodel_SEED_model (TheMEMOLab/SalmonMicrobialGenomeAtlas_SMGA): Nitrogen metabolism
Organism: Psychrobacter glaciei
4 reactions and 5 genes.
The model file names no subsystems; reactions are grouped by the subsystem or pathway that their identifiers have in BiGG, VMH, KEGG or MetaCyc, so a group may be only a fragment of its pathway.

- 3 NADH + 5 H+ + Nitrite → 2 H2O + 3 NAD + NH3 in the cytosol_0. ammonium-hydroxide:NADP+ oxidoreductase (EC 1.6.6.-, 1.7.1.15, 1.7.1.4), encoded by (Psychrobacter_glaciei_S33_bc28__testmultiplegenomes.RAST.CDS.202 or Psychrobacter_glaciei_S33_bc28__testmultiplegenomes.RAST.CDS.205) and Psychrobacter_glaciei_S33_bc28__testmultiplegenomes.RAST.CDS.201 and Psychrobacter_glaciei_S33_bc28__testmultiplegenomes.RAST.CDS.206.
- H+ + H2CO3 ⇌ H2O + CO2 in the cytosol_0. carbonate hydro lyase carbon dioxide forming (EC 4.2.1.1), encoded by Psychrobacter_glaciei_S33_bc28__testmultiplegenomes.RAST.CDS.2054.
- 3 NADPH + 5 H+ + Nitrite → 2 H2O + 3 NADP + NH3 in the cytosol_0. Nitrite reductase NADPH (EC 1.7.1.4), encoded by Psychrobacter_glaciei_S33_bc28__testmultiplegenomes.RAST.CDS.201 or (Psychrobacter_glaciei_S33_bc28__testmultiplegenomes.RAST.CDS.205 or Psychrobacter_glaciei_S33_bc28__testmultiplegenomes.RAST.CDS.202).
- 2 H+ + Carbamate → CO2 + NH3 in the cytosol_0. carbamate hydro-lyase (EC 3.5.1.110, 4.2.1.104), encoded by unknown gene.

Genes: Psychrobacter_glaciei_S33_bc28__testmultiplegenomes.RAST.CDS.202, Psychrobacter_glaciei_S33_bc28__testmultiplegenomes.RAST.CDS.205, Psychrobacter_glaciei_S33_bc28__testmultiplegenomes.RAST.CDS.201, Psychrobacter_glaciei_S33_bc28__testmultiplegenomes.RAST.CDS.206, Psychrobacter_glaciei_S33_bc28__testmultiplegenomes.RAST.CDS.2054